Protoporphyrin-IX biosynthesis in Metallosphaera hakonensis JCM 8857 = DSM 7519

Class: Porphyrin-containing compound metabolism. Proteins placed by automatic annotation (unreviewed entries).

Sub-pathway: 5-aminolevulinate from L-glutamyl-tRNA(Glu)
Step 1 of 2: glutamyl-tRNA reductase (EC 1.2.1.70). Genes: hemA (DFR87_05750, A0A2U9ITD7)
  (S)-4-amino-5-oxopentanoate + tRNA(Glu) + NADP(+) = L-glutamyl-tRNA(Glu) + NADPH + H(+) [RHEA:12344]
Step 2 of 2: glutamate-1-semialdehyde 2,1-aminomutase (EC 5.4.3.8). Genes: hemL (DFR87_05740, A0A2U9ITC3)
  (S)-4-amino-5-oxopentanoate = 5-aminolevulinate [RHEA:14265]

Sub-pathway: coproporphyrinogen-III from 5-aminolevulinate
Step 1 of 4: porphobilinogen synthase (EC 4.2.1.24). Genes: DFR87_05745 (A0A2U9ITN1)
  2 5-aminolevulinate = porphobilinogen + 2 H2O + H(+) [RHEA:24064]
